Organism: Panicum hallii
Source: MapMan bin assignment (PLAZA 5.0)

Regulatory (1):
Pahal.2G402700

MapMan bin: Protein homeostasis > ubiquitin-proteasome system > 26S proteasome > regulation
Identifier: 19.2.5.3
Parent bin: Protein homeostasis > ubiquitin-proteasome system > 26S proteasome
Child terms with annotated genes: Protein homeostasis > ubiquitin-proteasome system > 26S proteasome > regulation > regulatory protein (PTRE1) (1)
